Organism: Leishmania enriettii. Proteins placed by automatic annotation (unreviewed entries).

Sub-pathway: carbamoyl phosphate from bicarbonate
Step 1 of 1: carbamoyl-phosphate synthase (glutamine-hydrolyzing) (EC 6.3.5.5); carbamoyl-phosphate synthase (ammonia) (EC 6.3.4.16). Genes: CUR178_05651 (A0A836KPZ4)
  hydrogencarbonate + L-glutamine + 2 ATP + H2O = carbamoyl phosphate + L-glutamate + 2 ADP + phosphate + 2 H(+) [RHEA:18633]
  hydrogencarbonate + NH4(+) + 2 ATP = carbamoyl phosphate + 2 ADP + phosphate + 2 H(+) [RHEA:18029]

Pathway: L-arginine biosynthesis (amino-acid biosynthesis) in Leishmania enriettii.
